Organism: Cannabis sativa Purple Kush
Source: Csativa_pkCyc enzyme list, placed on PMN pathways by enzyme name (computationally predicted pathway/genome database)

Steps:
1. (R)-lactate + H+ => methylglyoxal + H2O (EC 4.2.1.130)
   enzyme: glyoxalase, encoded by PK26460.1, PK03214.1

Genes (2): PK26460.1, PK03214.1

This is the pathway methylglyoxal degradation IX

Identifier: PWY-8458
Pathway class: Methylglyoxal Detoxification
Linked pathways: methylglyoxal -> L-threonine degradation III (to methylglyoxal)
Evidence in the reference record: experimental
